GMP biosynthesis via salvage pathway in Parahoeflea halophila

Class: Purine metabolism. Proteins placed by automatic annotation (unreviewed entries).

Sub-pathway: GMP from guanine
Step 1 of 1: hypoxanthine phosphoribosyltransferase (EC 2.4.2.8); xanthine phosphoribosyltransferase (EC 2.4.2.22). Genes: gpt (SAMN05877838_0158, A0A286HKY1)
  GMP + diphosphate = guanine + 5-phospho-alpha-D-ribose 1-diphosphate [RHEA:25424]
  IMP + diphosphate = hypoxanthine + 5-phospho-alpha-D-ribose 1-diphosphate [RHEA:17973]
  XMP + diphosphate = xanthine + 5-phospho-alpha-D-ribose 1-diphosphate [RHEA:10800]
